N-acetylmuramate degradation in Fischerella muscicola CCMEE 5323

Class: Amino-sugar metabolism. Proteins placed by automatic annotation (unreviewed entries).

Member: N-acetylmuramic acid 6-phosphate etherase (EC 4.2.1.126). Genes: murQ (CEN44_15130, A0A2N6K1M3)
  N-acetyl-D-muramate 6-phosphate + H2O = N-acetyl-D-glucosamine 6-phosphate + (R)-lactate [RHEA:26410]
